EMBL GEMs Dolichospermum circinale AWQC310F: Fatty Acid Metabolism
Organism: Dolichospermum circinale AWQC310F
3 reactions.
The model file names no subsystems; reactions are grouped by the subsystem or pathway that their identifiers have in BiGG, VMH, KEGG or MetaCyc, so a group may be only a fragment of its pathway.

1. PLIPA1E160, EC 3.1.1.32
   H2O + Phosphatidylethanolamine (dihexadecanoyl, n-C16:0) → 2-Acyl-sn-glycero-3-phosphoethanolamine (n-C16:0) + H+ + Hexadecanoate (n-C16:0)  (cytosol)

2. PLIPA1E180, EC 3.1.1.32
   H2O + Phosphatidylethanolamine (dioctadecanoyl, n-C18:0) → 2-Acyl-sn-glycero-3-phosphoethanolamine (n-C18:0) + H+ + Octadecanoate (n-C18:0)  (cytosol)

3. FAS200
   3 H+ + Malonyl-CoA + 2 NADPH + Octadecanoate (n-C18:0) → CO2 + CoA + H2O + 2 NADP+ + Arachidic acid  (cytosol)